S-adenosyl-L-methionine biosynthesis in Fusarium sarcochroum

Class: Amino-acid biosynthesis. Proteins placed by automatic annotation (unreviewed entries).

Sub-pathway: S-adenosyl-L-methionine from L-methionine
Step 1 of 1: methionine adenosyltransferase (EC 2.5.1.6). Genes: FSARC_13172 (A0A8H4T382)
  L-methionine + ATP + H2O = S-adenosyl-L-methionine + phosphate + diphosphate [RHEA:21080]

Not placed at a step:
Other members. Genes: FSARC_2387 (A0A8H4XDV6)
